Organism: Streptococcus peroris ATCC 700780. Proteins placed by automatic annotation (unreviewed entries).

Other members. Genes: lspA (HMPREF9180_0628, E8KB78)

Pathway: lipoprotein biosynthesis (signal peptide cleavage) (protein modification) in Streptococcus peroris ATCC 700780.
